Organism: Pseudomonas abyssi. Proteins placed by automatic annotation (unreviewed entries).

Member: cytochrome-c oxidase (EC 7.1.1.9). Genes: ctaD (CNQ84_12875, A0A2A3MG85), ccoN (CNQ84_06655, A0A2A3MJD2), ASB58_15180 (A0A395R0V9), ASB58_09180 (A0A395R544)
  4 Fe(II)-[cytochrome c] + O2 + 8 H(+)(in) = 4 Fe(III)-[cytochrome c] + 2 H2O + 4 H(+)(out) [RHEA:11436]
Other members. Genes: ccoP (CNQ84_06670, A0A2A3MIZ0), ASB58_09195 (A0A395R565), ASB58_13300 (A0ACD6B335)

Pathway: oxidative phosphorylation (energy metabolism) in Pseudomonas abyssi.
